One subsystem of EMBL GEMs Caloranaerobacter ferrireducens DY22619, a genome-scale metabolic model of Caloranaerobacter ferrireducens DY22619: 76 reactions and 18 genes.
The model file names no subsystems; reactions are grouped by the subsystem or pathway that their identifiers have in BiGG, VMH, KEGG or MetaCyc, so a group may be only a fragment of its pathway.

1. 1,2 diacylglycerol transport via flipping (periplasm to cytoplasm, n-C12:0)
   1,2-Diacyl-sn-glycerol (didodecanoyl, n-C12:0) [periplasm] => 1,2-Diacyl-sn-glycerol (didodecanoyl, n-C12:0) [cytosol]

2. 1,2 diacylglycerol transport via flipping (periplasm to cytoplasm, n-C14:0)
   1,2-Diacyl-sn-glycerol (ditetradecanoyl, n-C14:0) [periplasm] => 1,2-Diacyl-sn-glycerol (ditetradecanoyl, n-C14:0) [cytosol]

3. 1,2 diacylglycerol transport via flipping (periplasm to cytoplasm, n-C14:1)
   1,2-Diacyl-sn-glycerol (ditetradec-7-enoyl, n-C14:1) [periplasm] => 1,2-Diacyl-sn-glycerol (ditetradec-7-enoyl, n-C14:1) [cytosol]

4. 1,2 diacylglycerol transport via flipping (periplasm to cytoplasm, n-C16:0)
   1,2-Diacyl-sn-glycerol (dihexadecanoyl, n-C16:0) [periplasm] => 1,2-Diacyl-sn-glycerol (dihexadecanoyl, n-C16:0) [cytosol]

5. 1,2 diacylglycerol transport via flipping (periplasm to cytoplasm, n-C16:1)
   1,2-Diacyl-sn-glycerol (dihexadec-9-enoyl, n-C16:1) [periplasm] => 1,2-Diacyl-sn-glycerol (dihexadec-9-enoyl, n-C16:1) [cytosol]

6. 1,2 diacylglycerol transport via flipping (periplasm to cytoplasm, n-C18:0)
   1,2-Diacyl-sn-glycerol (dioctadecanoyl, n-C18:0) [periplasm] => 1,2-Diacyl-sn-glycerol (dioctadecanoyl, n-C18:0) [cytosol]

7. 1,2 diacylglycerol transport via flipping (periplasm to cytoplasm, n-C18:1)
   1,2-Diacyl-sn-glycerol (dioctadec-11-enoyl, n-C18:1) [periplasm] => 1,2-Diacyl-sn-glycerol (dioctadec-11-enoyl, n-C18:1) [cytosol]

8. 2-Acyl-sn-glycero-3-phosphoethanolamine (n-C14:1) transporter via facilitated diffusion (periplasm)
   2-Acyl-sn-glycero-3-phosphoethanolamine (n-C14:1) [periplasm] => 2-Acyl-sn-glycero-3-phosphoethanolamine (n-C14:1) [cytosol]

9. 2-Acyl-sn-glycero-3-phosphoglycerol (n-C12:0) transporter via facilitated diffusion (periplasm)
   2-Acyl-sn-glycero-3-phosphoglycerol (n-C12:0) [periplasm] => 2-Acyl-sn-glycero-3-phosphoglycerol (n-C12:0) [cytosol]

10. 2-Acyl-sn-glycero-3-phosphoglycerol (n-C14:0) transporter via facilitated diffusion (periplasm)
   2-Acyl-sn-glycero-3-phosphoglycerol (n-C14:0) [periplasm] => 2-Acyl-sn-glycero-3-phosphoglycerol (n-C14:0) [cytosol]

11. 2-Acyl-sn-glycero-3-phosphoglycerol (n-C14:1) transporter via facilitated diffusion (periplasm)
   2-Acyl-sn-glycero-3-phosphoglycerol (n-C14:1) [periplasm] => 2-Acyl-sn-glycero-3-phosphoglycerol (n-C14:1) [cytosol]

12. 2-Acyl-sn-glycero-3-phosphoglycerol (n-C16:0) transporter via facilitated diffusion (periplasm)
   2-Acyl-sn-glycero-3-phosphoglycerol (n-C16:0) [periplasm] => 2-Acyl-sn-glycero-3-phosphoglycerol (n-C16:0) [cytosol]

13. 2-Acyl-sn-glycero-3-phosphoglycerol (n-C18:0) transporter via facilitated diffusion (periplasm)
   2-Acyl-sn-glycero-3-phosphoglycerol (n-C18:0) [periplasm] => 2-Acyl-sn-glycero-3-phosphoglycerol (n-C18:0) [cytosol]

14. 2-Acyl-sn-glycero-3-phosphoglycerol (n-C18:1) transporter via facilitated diffusion (periplasm)
   2-Acyl-sn-glycero-3-phosphoglycerol (n-C18:1) [periplasm] => 2-Acyl-sn-glycero-3-phosphoglycerol (n-C18:1) [cytosol]

15. 3OXOADPt LPAREN pp RPAREN
   H+ [periplasm] + 3-Oxoadipate [periplasm] <=> H+ [cytosol] + 3-Oxoadipate [cytosol]

16. Adenine transport via proton symport (reversible) (periplasm)
   Adenine [periplasm] + H+ [periplasm] <=> Adenine [cytosol] + H+ [cytosol]
   Genes: WP_069650895.1

17. D-alanyl-D-alanine (DalaDala) transport via ABC system (periplasm)
   ATP [cytosol] + H2O [cytosol] + D-Alanyl-D-alanine [periplasm] => ADP [cytosol] + D-Alanyl-D-alanine [cytosol] + H+ [cytosol] + Phosphate [cytosol]

18. L-aspartate transport in via proton symport (periplasm)
   L-Aspartate [periplasm] + H+ [periplasm] => L-Aspartate [cytosol] + H+ [cytosol]
   Genes: WP_069648865.1 or WP_069649786.1

19. Butyrate transport via proton symport, reversible (periplasm)
   Butyrate (n-C4:0) [periplasm] + H+ [periplasm] <=> Butyrate (n-C4:0) [cytosol] + H+ [cytosol]

20. CO2 transporter via diffusion (periplasm)
   CO2 [periplasm] <=> CO2 [cytosol]
   Genes: none (spontaneous)

21. Cobalt transport out via proton antiporter (periplasm)
   Co2+ [cytosol] + H+ [periplasm] + Potassium [periplasm] => H+ [cytosol] + Potassium [cytosol] + Co2+ [periplasm]

22. L-cysteine uptake via ABC system (periplasm), EC 3.6.3.21
   ATP [cytosol] + H2O [cytosol] + L-Cysteine [periplasm] => ADP [cytosol] + L-Cysteine [cytosol] + H+ [cytosol] + Phosphate [cytosol]
   Genes: WP_069650773.1 and WP_069650774.1 and WP_069650775.1

23. D-alanine transport in via proton symport (periplasm)
   D-Alanine [periplasm] + H+ [periplasm] => D-Alanine [cytosol] + H+ [cytosol]

24. Ethanol reversible transport via diffusion (periplasm)
   Ethanol [periplasm] <=> Ethanol [cytosol]
   Genes: none (spontaneous)

25. Fatty-acid--CoA ligase (isovalerate transport via vectoral Co-A coupling)
   ATP [cytosol] + CoA [cytosol] + H+ [periplasm] + 3-Methylbutanoic acid [periplasm] => AMP [cytosol] + H+ [cytosol] + Diphosphate [cytosol] + Isovaleryl-CoA [cytosol]

26. Iron (II) transport via ABC system (GTP) (periplasm)
   GTP [cytosol] + H2O [cytosol] + Fe2+ [periplasm] => Fe2+ [cytosol] + GDP [cytosol] + H+ [cytosol] + Phosphate [cytosol]
   Genes: WP_069648859.1

27. Iron (III) transport via ABC system (GTP) (periplasm)
   GTP [cytosol] + H2O [cytosol] + Fe3+ [periplasm] => Fe3+ [cytosol] + GDP [cytosol] + H+ [cytosol] + Phosphate [cytosol]
   Genes: WP_069648859.1

28. Formate transport via proton symport (uptake only, periplasm)
   Formate [periplasm] + H+ [periplasm] => Formate [cytosol] + H+ [cytosol]

29. D-glucose transport via PEP:Pyr PTS (periplasm)
   Phosphoenolpyruvate [cytosol] + D-Glucose [periplasm] => D-Glucose 6-phosphate [cytosol] + Pyruvate [cytosol]
   Genes: WP_069648942.1 and WP_069651051.1

30. L-glutamate transport via proton symport, reversible (periplasm)
   L-Glutamate [periplasm] + H+ [periplasm] <=> L-Glutamate [cytosol] + H+ [cytosol]
   Genes: WP_069648865.1 or WP_069649786.1

31. Glycerol transport via channel (periplasm)
   Glycerol [cytosol] <=> Glycerol [periplasm]
   Genes: none (spontaneous)

32. Guanine transport in via proton symport (periplasm)
   Guanine [periplasm] + H+ [periplasm] => Guanine [cytosol] + H+ [cytosol]
   Genes: WP_069650299.1

33. H2O transport via diffusion (periplasm)
   H2O [periplasm] <=> H2O [cytosol]
   Genes: none (spontaneous)

34. H2s transport (periplasm)
   Hydrogen sulfide [cytosol] => Hydrogen sulfide [periplasm]
   Genes: none (spontaneous)

35. Hydrogen transport diffusion (periplasm)
   H2 [periplasm] <=> H2 [cytosol]
   Genes: none (spontaneous)

36. 3-(3-hydroxyphenyl)propionate transport via proton symport, reversible (periplasm)
   3-(3-hydroxy-phenyl)propionate [periplasm] + H+ [periplasm] <=> 3-(3-hydroxy-phenyl)propionate [cytosol] + H+ [cytosol]
   Genes: WP_069649970.1

37. Hypoxanthine transport in via proton symport (periplasm)
   H+ [periplasm] + Hypoxanthine [periplasm] => H+ [cytosol] + Hypoxanthine [cytosol]
   Genes: WP_069650299.1

38. L-isoleucine transport via ABC system (periplasm)
   ATP [cytosol] + H2O [cytosol] + L-Isoleucine [periplasm] => ADP [cytosol] + H+ [cytosol] + L-Isoleucine [cytosol] + Phosphate [cytosol]

39. L-isoleucine reversible transport via proton symport (periplasm)
   H+ [periplasm] + L-Isoleucine [periplasm] <=> H+ [cytosol] + L-Isoleucine [cytosol]

40. L-lysine transport in via proton symport (periplasm)
   H+ [periplasm] + L-Lysine [periplasm] => H+ [cytosol] + L-Lysine [cytosol]

41. Melibiose transport in via antiport (periplasm)
   Melibiose [cytosol] + H+ [periplasm] => H+ [cytosol] + Melibiose [periplasm]

42. Methanol reversible transport via diffusion (periplasm)
   Methanol [periplasm] <=> Methanol [cytosol]
   Genes: none (spontaneous)

43. Nitrogen exchange, diffusion (periplasm)
   Nitrogen [periplasm] <=> Nitrogen [cytosol]

44. Nickel transport out via antiport (periplasm)
   Nickel [cytosol] + H+ [periplasm] + Potassium [periplasm] => H+ [cytosol] + Potassium [cytosol] + Nickel [periplasm]

45. Phosphatidate transport via ABC system (n-C12:0, periplasm)
   ATP [cytosol] + H2O [cytosol] + 1,2-didodecanoyl-sn-glycerol 3-phosphate [cytosol] => ADP [cytosol] + H+ [cytosol] + Phosphate [cytosol] + 1,2-didodecanoyl-sn-glycerol 3-phosphate [periplasm]
   Genes: WP_069649008.1 or WP_069649842.1 or WP_069649843.1 or WP_069649881.1

46. Phosphatidate transport via ABC system (n-C14:0, periplasm)
   ATP [cytosol] + H2O [cytosol] + 1,2-ditetradecanoyl-sn-glycerol 3-phosphate [cytosol] => ADP [cytosol] + H+ [cytosol] + Phosphate [cytosol] + 1,2-ditetradecanoyl-sn-glycerol 3-phosphate [periplasm]
   Genes: WP_069649008.1 or WP_069649842.1 or WP_069649843.1 or WP_069649881.1

47. Phosphatidate transport via ABC system (n-C14:1, periplasm)
   ATP [cytosol] + H2O [cytosol] + 1,2-ditetradec-7-enoyl-sn-glycerol 3-phosphate [cytosol] => ADP [cytosol] + H+ [cytosol] + Phosphate [cytosol] + 1,2-ditetradec-7-enoyl-sn-glycerol 3-phosphate [periplasm]
   Genes: WP_069649008.1 or WP_069649842.1 or WP_069649843.1 or WP_069649881.1

48. Phosphatidate transport via ABC system (n-C16:0, periplasm)
   ATP [cytosol] + H2O [cytosol] + 1,2-dihexadecanoyl-sn-glycerol 3-phosphate [cytosol] => ADP [cytosol] + H+ [cytosol] + Phosphate [cytosol] + 1,2-dihexadecanoyl-sn-glycerol 3-phosphate [periplasm]
   Genes: WP_069649008.1 or WP_069649842.1 or WP_069649843.1 or WP_069649881.1

49. Phosphatidate transport via ABC system (n-C16:1, periplasm)
   ATP [cytosol] + H2O [cytosol] + 1,2-dihexadec-9-enoyl-sn-glycerol 3-phosphate [cytosol] => ADP [cytosol] + H+ [cytosol] + Phosphate [cytosol] + 1,2-dihexadec-9-enoyl-sn-glycerol 3-phosphate [periplasm]
   Genes: WP_069649008.1 or WP_069649842.1 or WP_069649843.1 or WP_069649881.1

50. Phosphatidate transport via ABC system (n-C18:0, periplasm)
   ATP [cytosol] + H2O [cytosol] + 1,2-dioctadecanoyl-sn-glycerol 3-phosphate [cytosol] => ADP [cytosol] + H+ [cytosol] + Phosphate [cytosol] + 1,2-dioctadecanoyl-sn-glycerol 3-phosphate [periplasm]
   Genes: WP_069649008.1 or WP_069649842.1 or WP_069649843.1 or WP_069649881.1

51. Phosphatidate transport via ABC system (n-C18:1, periplasm)
   ATP [cytosol] + H2O [cytosol] + 1,2-dioctadec-11-enoyl-sn-glycerol 3-phosphate [cytosol] => ADP [cytosol] + H+ [cytosol] + Phosphate [cytosol] + 1,2-dioctadec-11-enoyl-sn-glycerol 3-phosphate [periplasm]
   Genes: WP_069649008.1 or WP_069649842.1 or WP_069649843.1 or WP_069649881.1

52. Phosphatidylethanolamine transport via ABC system (n-C12:0, periplasm)
   ATP [cytosol] + H2O [cytosol] + Phosphatidylethanolamine (didodecanoyl, n-C12:0) [cytosol] => ADP [cytosol] + H+ [cytosol] + Phosphate [cytosol] + Phosphatidylethanolamine (didodecanoyl, n-C12:0) [periplasm]
   Genes: WP_069649008.1 or WP_069649842.1 or WP_069649843.1 or WP_069649881.1

53. Phosphatidylethanolamine transport via ABC system (n-C14:0, periplasm)
   ATP [cytosol] + H2O [cytosol] + Phosphatidylethanolamine (ditetradecanoyl, n-C14:0) [cytosol] => ADP [cytosol] + H+ [cytosol] + Phosphate [cytosol] + Phosphatidylethanolamine (ditetradecanoyl, n-C14:0) [periplasm]
   Genes: WP_069649008.1 or WP_069649842.1 or WP_069649843.1 or WP_069649881.1

54. Phosphatidylethanolamine transport via ABC system (n-C14:1, periplasm)
   ATP [cytosol] + H2O [cytosol] + Phosphatidylethanolamine (ditetradec-7-enoyl, n-C14:1) [cytosol] => ADP [cytosol] + H+ [cytosol] + Phosphate [cytosol] + Phosphatidylethanolamine (ditetradec-7-enoyl, n-C14:1) [periplasm]
   Genes: WP_069649008.1 or WP_069649842.1 or WP_069649843.1 or WP_069649881.1

55. Phosphatidylethanolamine transport via ABC system (n-C16:0, periplasm)
   ATP [cytosol] + H2O [cytosol] + Phosphatidylethanolamine (dihexadecanoyl, n-C16:0) [cytosol] => ADP [cytosol] + H+ [cytosol] + Phosphate [cytosol] + Phosphatidylethanolamine (dihexadecanoyl, n-C16:0) [periplasm]
   Genes: WP_069649008.1 or WP_069649842.1 or WP_069649843.1 or WP_069649881.1

56. Phosphatidylethanolamine transport via ABC system (n-C16:1, periplasm)
   ATP [cytosol] + H2O [cytosol] + Phosphatidylethanolamine (dihexadec-9enoyl, n-C16:1) [cytosol] => ADP [cytosol] + H+ [cytosol] + Phosphate [cytosol] + Phosphatidylethanolamine (dihexadec-9enoyl, n-C16:1) [periplasm]
   Genes: WP_069649008.1 or WP_069649842.1 or WP_069649843.1 or WP_069649881.1

57. Phosphatidylethanolamine transport via ABC system (n-C18:0, periplasm)
   ATP [cytosol] + H2O [cytosol] + Phosphatidylethanolamine (dioctadecanoyl, n-C18:0) [cytosol] => ADP [cytosol] + H+ [cytosol] + Phosphate [cytosol] + Phosphatidylethanolamine (dioctadecanoyl, n-C18:0) [periplasm]
   Genes: WP_069649008.1 or WP_069649842.1 or WP_069649843.1 or WP_069649881.1

58. Phosphatidylethanolamine transport via ABC system (n-C18:1, periplasm)
   ATP [cytosol] + H2O [cytosol] + Phosphatidylethanolamine (dioctadec-11-enoyl, n-C18:1) [cytosol] => ADP [cytosol] + H+ [cytosol] + Phosphate [cytosol] + Phosphatidylethanolamine (dioctadec-11-enoyl, n-C18:1) [periplasm]
   Genes: WP_069649008.1 or WP_069649842.1 or WP_069649843.1 or WP_069649881.1

59. Phosphatidylglycerol transport via ABC system (n-C12:0, periplasm)
   ATP [cytosol] + H2O [cytosol] + Phosphatidylglycerol (didodecanoyl, n-C12:0) [cytosol] => ADP [cytosol] + H+ [cytosol] + Phosphate [cytosol] + Phosphatidylglycerol (didodecanoyl, n-C12:0) [periplasm]
   Genes: WP_069649008.1 or WP_069649842.1 or WP_069649843.1 or WP_069649881.1

60. Phosphatidylglycerol transport via ABC system (n-C14:0, periplasm)
   ATP [cytosol] + H2O [cytosol] + Phosphatidylglycerol (ditetradecanoyl, n-C14:0) [cytosol] => ADP [cytosol] + H+ [cytosol] + Phosphate [cytosol] + Phosphatidylglycerol (ditetradecanoyl, n-C14:0) [periplasm]
   Genes: WP_069649008.1 or WP_069649842.1 or WP_069649843.1 or WP_069649881.1

61. Phosphatidylglycerol transport via ABC system (n-C14:1, periplasm)
   ATP [cytosol] + H2O [cytosol] + Phosphatidylglycerol (ditetradec-7-enoyl, n-C14:1) [cytosol] => ADP [cytosol] + H+ [cytosol] + Phosphate [cytosol] + Phosphatidylglycerol (ditetradec-7-enoyl, n-C14:1) [periplasm]
   Genes: WP_069649008.1 or WP_069649842.1 or WP_069649843.1 or WP_069649881.1

62. Phosphatidylglycerol transport via ABC system (n-C16:0, periplasm)
   ATP [cytosol] + H2O [cytosol] + Phosphatidylglycerol (dihexadecanoyl, n-C16:0) [cytosol] => ADP [cytosol] + H+ [cytosol] + Phosphate [cytosol] + Phosphatidylglycerol (dihexadecanoyl, n-C16:0) [periplasm]
   Genes: WP_069649008.1 or WP_069649842.1 or WP_069649843.1 or WP_069649881.1

63. Phosphatidylglycerol transport via ABC system (n-C18:0, periplasm)
   ATP [cytosol] + H2O [cytosol] + Phosphatidylglycerol (dioctadecanoyl, n-C18:0) [cytosol] => ADP [cytosol] + H+ [cytosol] + Phosphate [cytosol] + Phosphatidylglycerol (dioctadecanoyl, n-C18:0) [periplasm]
   Genes: WP_069649008.1 or WP_069649842.1 or WP_069649843.1 or WP_069649881.1

64. Phosphatidylglycerol transport via ABC system (n-C18:1, periplasm)
   ATP [cytosol] + H2O [cytosol] + Phosphatidylglycerol (dioctadec-11-enoyl, n-C18:1) [cytosol] => ADP [cytosol] + H+ [cytosol] + Phosphate [cytosol] + Phosphatidylglycerol (dioctadec-11-enoyl, n-C18:1) [periplasm]
   Genes: WP_069649008.1 or WP_069649842.1 or WP_069649843.1 or WP_069649881.1

65. Phosphatidylglycerophosphate transport via ABC system (n-C12:0, periplasm)
   ATP [cytosol] + H2O [cytosol] + Phosphatidylglycerophosphate (didodecanoyl, n-C12:0) [cytosol] => ADP [cytosol] + H+ [cytosol] + Phosphate [cytosol] + Phosphatidylglycerophosphate (didodecanoyl, n-C12:0) [periplasm]
   Genes: WP_069649008.1 or WP_069649842.1 or WP_069649843.1 or WP_069649881.1

66. Phosphatidylglycerophosphate transport via ABC system (n-C14:0, periplasm)
   ATP [cytosol] + H2O [cytosol] + Phosphatidylglycerophosphate (ditetradecanoyl, n-C14:0) [cytosol] => ADP [cytosol] + H+ [cytosol] + Phosphate [cytosol] + Phosphatidylglycerophosphate (ditetradecanoyl, n-C14:0) [periplasm]
   Genes: WP_069649008.1 or WP_069649842.1 or WP_069649843.1 or WP_069649881.1

67. Phosphatidylglycerophosphate transport via ABC system (n-C14:1, periplasm)
   ATP [cytosol] + H2O [cytosol] + Phosphatidylglycerophosphate (ditetradec-7-enoyl, n-C14:1) [cytosol] => ADP [cytosol] + H+ [cytosol] + Phosphate [cytosol] + Phosphatidylglycerophosphate (ditetradec-7-enoyl, n-C14:1) [periplasm]
   Genes: WP_069649008.1 or WP_069649842.1 or WP_069649843.1 or WP_069649881.1

68. Phosphatidylglycerophosphate transport via ABC system (n-C16:0, periplasm)
   ATP [cytosol] + H2O [cytosol] + Phosphatidylglycerophosphate (dihexadecanoyl, n-C16:0) [cytosol] => ADP [cytosol] + H+ [cytosol] + Phosphate [cytosol] + Phosphatidylglycerophosphate (dihexadecanoyl, n-C16:0) [periplasm]
   Genes: WP_069649008.1 or WP_069649842.1 or WP_069649843.1 or WP_069649881.1

69. Phosphatidylglycerophosphate transport via ABC system (n-C18:0, periplasm)
   ATP [cytosol] + H2O [cytosol] + Phosphatidylglycerophosphate (dioctadecanoyl, n-C18:0) [cytosol] => ADP [cytosol] + H+ [cytosol] + Phosphate [cytosol] + Phosphatidylglycerophosphate (dioctadecanoyl, n-C18:0) [periplasm]
   Genes: WP_069649008.1 or WP_069649842.1 or WP_069649843.1 or WP_069649881.1

70. Phosphatidylglycerophosphate transport via ABC system (n-C18:1, periplasm)
   ATP [cytosol] + H2O [cytosol] + Phosphatidylglycerophosphate (dioctadec-11-enoyl, n-C18:1) [cytosol] => ADP [cytosol] + H+ [cytosol] + Phosphate [cytosol] + Phosphatidylglycerophosphate (dioctadec-11-enoyl, n-C18:1) [periplasm]
   Genes: WP_069649008.1 or WP_069649842.1 or WP_069649843.1 or WP_069649881.1

71. Inorganic diphosphatase (one proton translocation) (periplasm), EC 3.6.1.1
   H2O [cytosol] + Diphosphate [cytosol] => 2 Phosphate [cytosol] + H+ [periplasm]
   Genes: WP_069649148.1

72. H+/Propionate symporter (periplasm)
   H+ [periplasm] + Propionate (n-C3:0) [periplasm] => H+ [cytosol] + Propionate (n-C3:0) [cytosol]

73. Salmochelin S4 transport via ABC system periplasm
   ATP [cytosol] + H2O [cytosol] + Salmochelin-S4 [cytosol] => ADP [cytosol] + H+ [cytosol] + Phosphate [cytosol] + Salmochelin-S4 [periplasm]
   Genes: WP_069649320.1

74. UHBZ1t LPAREN pp RPAREN
   H+ [periplasm] + 4-Hydroxybenzoate [periplasm] <=> 4-Hydroxybenzoate [cytosol] + H+ [cytosol]

75. D-arabinose transport via proton symport (periplasm)
   H+ [periplasm] + D Arabinose [periplasm] => H+ [cytosol] + D Arabinose [cytosol]

76. D-arabinose transport via proton antiport (periplasm)
   H+ [periplasm] + D Arabinose [cytosol] => H+ [cytosol] + D Arabinose [periplasm]
   Genes: WP_069649895.1

Subsystem: Transport, Inner Membrane